L-lysine biosynthesis via DAP pathway in Marinomonas arctica

Class: Amino-acid biosynthesis. Proteins placed by automatic annotation (unreviewed entries).

Sub-pathway: (S)-tetrahydrodipicolinate from L-aspartate
Step 1 of 4: aspartate kinase (EC 2.7.2.4). Genes: IBG28_17190 (A0A7H1J4G7)
  L-aspartate + ATP = 4-phospho-L-aspartate + ADP [RHEA:23776]
Step 2 of 4: aspartate-semialdehyde dehydrogenase (EC 1.2.1.11). Genes: asd (IBG28_10760, A0A7H1J167)
  L-aspartate 4-semialdehyde + phosphate + NADP(+) = 4-phospho-L-aspartate + NADPH + H(+) [RHEA:24284]
Step 3 of 4: 4-hydroxy-tetrahydrodipicolinate synthase (EC 4.3.3.7). Genes: dapA (IBG28_10515, A0A7H1J119), dapA (IBG28_07260, A0A7H1JA91)
  L-aspartate 4-semialdehyde + pyruvate = (2S,4S)-4-hydroxy-2,3,4,5-tetrahydrodipicolinate + H2O + H(+) [RHEA:34171]
Step 4 of 4: 4-hydroxy-tetrahydrodipicolinate reductase (EC 1.17.1.8). Genes: dapB (IBG28_04560, A0A7H1J8V2)
  (S)-2,3,4,5-tetrahydrodipicolinate + NAD(+) + H2O = (2S,4S)-4-hydroxy-2,3,4,5-tetrahydrodipicolinate + NADH + H(+) [RHEA:35323]
  (S)-2,3,4,5-tetrahydrodipicolinate + NADP(+) + H2O = (2S,4S)-4-hydroxy-2,3,4,5-tetrahydrodipicolinate + NADPH + H(+) [RHEA:35331]

Sub-pathway: LL-2,6-diaminopimelate from (S)-tetrahydrodipicolinate (succinylase route)
Step 1 of 3: 2,3,4,5-tetrahydropyridine-2,6-dicarboxylate N-succinyltransferase (EC 2.3.1.117). Genes: dapD (IBG28_05145, A0A7H1J959)
  (S)-2,3,4,5-tetrahydrodipicolinate + succinyl-CoA + H2O = (S)-2-succinylamino-6-oxoheptanedioate + CoA [RHEA:17325]
Step 3 of 3: succinyl-diaminopimelate desuccinylase (EC 3.5.1.18). Genes: dapE (IBG28_05130, A0A7H1J956)
  N-succinyl-(2S,6S)-2,6-diaminopimelate + H2O = (2S,6S)-2,6-diaminopimelate + succinate [RHEA:22608]

Sub-pathway: DL-2,6-diaminopimelate from LL-2,6-diaminopimelate
Step 1 of 1: diaminopimelate epimerase (EC 5.1.1.7). Genes: dapF (IBG28_04100, A0A7H1J8M1)
  (2S,6S)-2,6-diaminopimelate = meso-2,6-diaminopimelate [RHEA:15393]

Sub-pathway: L-lysine from DL-2,6-diaminopimelate
Step 1 of 1: diaminopimelate decarboxylase (EC 4.1.1.20). Genes: lysA (IBG28_04095, A0A7H1J8M0)
  meso-2,6-diaminopimelate + H(+) = L-lysine + CO2 [RHEA:15101]
